Pathway: Mismatch repair - Pseudoxanthomonas daejeonensis
KEGG pathway pdd03430
Organism: Pseudoxanthomonas daejeonensis (Prokaryotes > Bacteria > other Gammaproteobacteria > Pseudoxanthomonas)
Genes are placed on KEGG's reference pathway by orthology. The organism may not use every step.
Only part of this genome's gene assignments is listed here.
Class: Genetic Information Processing > Replication and repair

DNA mismatch repair (MMR) is a highly conserved biological pathway that plays a key role in maintaining genomic stability. MMR corrects DNA mismatches generated during DNA replication, thereby preventing mutations from becoming permanent in dividing cells. MMR also suppresses homologous recombination and was recently shown to play a role in DNA damage signaling. Defects in MMR are associated with genome-wide instability, predisposition to certain types of cancer including HNPCC, resistance to certain chemotherapeutic agents, and abnormalities in meiosis and sterility in mammalian systems. The Escherichia coli MMR pathway has been extensively studied and is well characterized. In E. coli, the mismatch-activated MutS-MutL-ATP complex licenses MutH to incise the nearest unmethylated GATC sequence. UvrD and an exonuclease generate a gap. This gap is filled by pol III and DNA ligase. The GATC sites are then methylated by Dam. Several human MMR proteins have been identified based on their homology to E. coli MMR proteins. These include human homologs of MutS and MutL. Although E. coli MutS and MutL proteins are homodimers, human MutS and MutL homologs are heterodimers. The role of hemimethylated dGATC sites as a signal for strand discrimination is not conserved from E. coli to human. Human MMR is presumed to be nick-directed in vivo, and is thought to discriminate daughter and template strands using a strand-specific nick.

## Genes
  sbcB (MNQ95_13515): exodeoxyribonuclease I [K01141; EC 3.1.11.1]
  ligA (MNQ95_13295): NAD-dependent DNA ligase LigA [K01972; EC 6.5.1.2]
  dnaE (MNQ95_02020): DNA polymerase III subunit alpha [K02337; EC 2.7.7.7]
  dnaN (MNQ95_06625): DNA polymerase III subunit beta [K02338; EC 2.7.7.7]
  MNQ95_09900: DNA polymerase III subunit chi [K02339; EC 2.7.7.7]
  holA (MNQ95_02120): DNA polymerase III subunit delta [K02340; EC 2.7.7.7]
  MNQ95_00915: DNA polymerase III subunit delta' [K02341; EC 2.7.7.7]
  dnaQ (MNQ95_01230): DNA polymerase III subunit epsilon [K02342; EC 2.7.7.7]
  dnaX (MNQ95_01025): DNA polymerase III subunit gamma/tau [K02343; EC 2.7.7.7]
  MNQ95_10965: single-stranded DNA-binding protein [K03111]
  mutS (MNQ95_11755): DNA mismatch repair protein MutS [K03555]
  mutL (MNQ95_00800): DNA mismatch repair endonuclease MutL [K03572]
  xseA (MNQ95_00825): exodeoxyribonuclease VII large subunit [K03601; EC 3.1.11.6]
  MNQ95_02040: exodeoxyribonuclease VII small subunit [K03602; EC 3.1.11.6]
  uvrD (MNQ95_07735): DNA helicase II [K03657; EC 5.6.2.4]
  recJ (MNQ95_13170): single-stranded-DNA-specific exonuclease RecJ [K07462; EC 3.1.-.-]
